Succinyl-CoA degradation in Zosterops hypoxanthus

Class: Ketone metabolism. Proteins placed by automatic annotation (unreviewed entries).

Sub-pathway: acetoacetyl-CoA from succinyl-CoA
Step 1 of 1: 3-oxoacid CoA-transferase (EC 2.8.3.5). Genes: Oxct1 (ZOSHYP_R02948, A0A7L2KC17)
  a 3-oxo acid + succinyl-CoA = a 3-oxoacyl-CoA + succinate [RHEA:24564]
  acetoacetate + succinyl-CoA = acetoacetyl-CoA + succinate [RHEA:25480]
